benzoyl-β-D-glucopyranose biosynthesis

Organism: Prunus persica
Source: PpersicaCyc enzyme list, placed on PMN pathways by enzyme name (computationally predicted pathway/genome database)

Reactions in order:
1. benzoate + UDP-α-D-glucose => benzoyl-β-D-glucopyranose + UDP (EC 2.4.1; RXN-11660)
   enzyme: UDP-glucose: benzoate glucosyltransferase, encoded by Prupe.6G211600, Prupe.7G267900

Genes (2): Prupe.6G211600, Prupe.7G267900

Identifier: PWY-7468
Synonyms: benzoyl-β-D-glucose biosynthesis
Pathway class: Phenylpropanoid Derivative Biosynthesis
Linked pathways: benzoate -> benzoate biosynthesis I (CoA-dependent, β-oxidative)
Evidence in the reference record: experimental
References: PMID 16995908, 22639586, 21876149, 21443624, 20835386, 10536024, 15148404, 20040536, 23532069, 23258535

Summary (from the reference record of this pathway):
Avenacins are triterpene glucosides which act as phytoalexins and allelopathic agents conferring resistance against soil-borne pathogens and influencing the development of close neighbors [PMID 10536024, 16995908]. The occurrence of the phytoalexic avenacins appears to be restricted to the genus Avena which is an expression of a highly specialized defense biochemistry. In general, triterpenes are valued compounds with a wide range of commercial applications and because of that in the focus of metabolic engineering. One of the major goals is to re-introduce lost traits of resistance into cultivated crops [PMID 22639586]. As a general rule genes in plant biochemical pathways, unlike bacterial biochemical pathways, have been regarded as unlinked. However, the avenacin biosynthesis appears to be carried out by an avenacin biosynthetic gene cluster which implies a high degree of coordination regarding avenacin synthesis, transport and sequestration, all of which must be precisely orchestrated in time and space between different cell organelles and compartments [PMID 21876149, 15148404, 21443624, 20040536]. The formation of benzoyl-β-D-glucopyranose (this pathway) as acyl-donor is critical for the biosynthesis of avenacin A-2 (see avenacin A-2 biosynthesis) and the other benzoate acylated avenacin, i.e. avenacin B-2. It has been demonstrated that the C-21 acylation of the avenacin skeleton is pivotal for the biological activity of this antimicrobial agent [PMID 20835386]. The glucosylation of benzoate is catalyzed by two glucosyltransferases, SAD10 (UGT74H5) and UGT74H6 which are capable to glucosylate both anthranilate and benzoate. SAD10 appears to be included in the avenacin biosynthetic gene cluster but UGT74H6, although catalyzing the same reaction, albeit with lower efficiency, may have other or additional biochemical functions in Avena [PMID 23258535]. Co-expression of three SAD gens, i.e. SAD9 (anthranilate N-methyltransferase), SAD10 (N-methylanthranilate glucosyltransferase) and SAD7 (des-acyl avenacin A acyltransferase) demonstrated that those SAD genes are involved in consecutive steps of the acylation of avenacin and that a loss of any of them resulted in enhanced disease susceptibility of the respective mutant [PMID 23532069].
